Organism: Geovibrio thiophilus. Proteins placed by automatic annotation (unreviewed entries).

Sub-pathway: L-seryl-tRNA(Sec) from L-serine and tRNA(Sec)
Step 1 of 1: serine--tRNA ligase (EC 6.1.1.11). Genes: serS (EP073_00760, A0A410JVA6)
  tRNA(Sec) + L-serine + ATP = L-seryl-tRNA(Sec) + AMP + diphosphate + H(+) [RHEA:42580]
  tRNA(Ser) + L-serine + ATP = L-seryl-tRNA(Ser) + AMP + diphosphate + H(+) [RHEA:12292]

Pathway: selenocysteinyl-tRNA(Sec) biosynthesis (aminoacyl-trna biosynthesis) in Geovibrio thiophilus.
